# Protein biosynthesis > ribosome biogenesis > large ribosomal subunit (LSU) > LSU proteome > component RPP0

Organism: Saccharum spontaneum
Source: MapMan bin assignment (PLAZA 5.0)

Genes assigned to this bin (5):
- Sspon.06G0024260-1B
- Sspon.06G0024260-2C
- Sspon.07G0021770-1B
- Sspon.07G0021770-2C
- Sspon.07G0021770-3D

Identifier: 17.1.2.1.45
Parent bin: Protein biosynthesis > ribosome biogenesis > large ribosomal subunit (LSU) > LSU proteome
